Organism: Streptomyces olivoverticillatus. Proteins placed by automatic annotation (unreviewed entries).

Sub-pathway: chorismate from D-erythrose 4-phosphate and phosphoenolpyruvate
Step 1 of 7: 3-deoxy-7-phosphoheptulonate synthase (EC 2.5.1.54). Genes: FHS39_004604 (A0A7W7LSB5), FHS39_001846 (A0A7W7PLH6)
  D-erythrose 4-phosphate + phosphoenolpyruvate + H2O = 7-phospho-2-dehydro-3-deoxy-D-arabino-heptonate + phosphate [RHEA:14717]
Step 2 of 7: 3-dehydroquinate synthase (EC 4.2.3.4). Genes: aroB (FHS39_004215, A0A7W7LRM2)
  7-phospho-2-dehydro-3-deoxy-D-arabino-heptonate = 3-dehydroquinate + phosphate [RHEA:21968]
Step 3 of 7: 3-dehydroquinate dehydratase (EC 4.2.1.10). Genes: aroQ (FHS39_004216, A0A7W7LRJ7)
  3-dehydroquinate = 3-dehydroshikimate + H2O [RHEA:21096]
Step 5 of 7: shikimate kinase (EC 2.7.1.71). Genes: aroK (FHS39_004214, A0A7W7LSC5)
  shikimate + ATP = 3-phosphoshikimate + ADP + H(+) [RHEA:13121]
Step 6 of 7: 3-phosphoshikimate 1-carboxyvinyltransferase (EC 2.5.1.19). Genes: aroA (FHS39_004609, A0A7W7LSE5), aroA (FHS39_000396, A0A7W7PHS6)
  3-phosphoshikimate + phosphoenolpyruvate = 5-O-(1-carboxyvinyl)-3-phosphoshikimate + phosphate [RHEA:21256]
Step 7 of 7: chorismate synthase (EC 4.2.3.5). Genes: aroC (FHS39_004213, A0A7W7PLC0)
  5-O-(1-carboxyvinyl)-3-phosphoshikimate = chorismate + phosphate [RHEA:21020]

Pathway: chorismate biosynthesis (metabolic intermediate biosynthesis) in Streptomyces olivoverticillatus.
